Complex: Predicted complex FAM107A-TNP2
Organism: Homo sapiens
Complex Portal accession: CPX-13273

Components:
- FAM107A (Actin-associated protein FAM107A, UniProt O95990)
- TNP2 (Nuclear transition protein 2, UniProt Q05952)

hu.MAP: huMAP3_11447.1
Evidence: machine learning method evidence used in automatic assertion (ECO:0008004)